# Fatty acid biosynthesis - Leuconostoc lactis
KEGG pathway llf00061
Organism: Leuconostoc lactis (Prokaryotes > Bacteria > Bacilli > Leuconostoc)
Projected from a reference pathway through KEGG orthologs, so not all of it need apply to this organism.
Class: Metabolism > Lipid metabolism

[Fatty acid biosynthesis, elongation (module M00083, complete in this genome)]
Step 1: Acetyl-[acyl-carrier protein] + Malonyl-[acyl-carrier protein] => Acetoacetyl-[acp]. Acetyl-[acyl-carrier protein] + Malonyl-[acyl-carrier protein] <=> Acetoacetyl-[acp] + CO2 + Acyl-carrier protein (R04355, EC 2.3.1.179). Catalysed by 3-oxoacyl-[acyl-carrier-protein] synthase II: BCR17_02600.
Step 2: Acetoacetyl-[acp] <=> (3R)-3-Hydroxybutanoyl-[acyl-carrier protein]. (3R)-3-Hydroxybutanoyl-[acyl-carrier protein] + NADP+ <=> Acetoacetyl-[acp] + NADPH + H+ (R04533, EC 1.1.1.100). Catalysed by 3-oxoacyl-[acyl-carrier protein] reductase: BCR17_00295, BCR17_02605.
Step 3: (3R)-3-Hydroxybutanoyl-[acyl-carrier protein] <=> But-2-enoyl-[acyl-carrier protein]. (3R)-3-Hydroxybutanoyl-[acyl-carrier protein] <=> But-2-enoyl-[acyl-carrier protein] + H2O (R04428, EC 4.2.1.59). Catalysed by 3-hydroxyacyl-[acyl-carrier-protein] dehydratase: BCR17_02590, BCR17_02635.
Step 4: But-2-enoyl-[acyl-carrier protein] <=> Butyryl-[acp]. Butyryl-[acp] + NAD+ <=> But-2-enoyl-[acyl-carrier protein] + NADH + H+ (R04429, EC 1.3.1.9). Catalysed by enoyl-[acyl-carrier protein] reductase II: BCR17_02615.
Step 5: Butyryl-[acp] + Malonyl-[acyl-carrier protein] => 3-Oxohexanoyl-[acp]. Butyryl-[acp] + Malonyl-[acyl-carrier protein] <=> 3-Oxohexanoyl-[acp] + CO2 + Acyl-carrier protein (R04952, EC 2.3.1.179). Catalysed by 3-oxoacyl-[acyl-carrier-protein] synthase II: BCR17_02600.
Step 6: 3-Oxohexanoyl-[acp] <=> (3R)-3-Hydroxyhexanoyl-[acyl-carrier protein]. (3R)-3-Hydroxyhexanoyl-[acyl-carrier protein] + NADP+ <=> 3-Oxohexanoyl-[acp] + NADPH + H+ (R04953, EC 1.1.1.100). Catalysed by 3-oxoacyl-[acyl-carrier protein] reductase: BCR17_00295, BCR17_02605.
Step 7: (3R)-3-Hydroxyhexanoyl-[acyl-carrier protein] <=> trans-Hex-2-enoyl-[acp]. (3R)-3-Hydroxyhexanoyl-[acyl-carrier protein] <=> trans-Hex-2-enoyl-[acp] + H2O (R04954, EC 4.2.1.59). Catalysed by 3-hydroxyacyl-[acyl-carrier-protein] dehydratase: BCR17_02590, BCR17_02635.
Step 8: trans-Hex-2-enoyl-[acp] <=> Hexanoyl-[acp]. Hexanoyl-[acp] + NAD+ <=> trans-Hex-2-enoyl-[acp] + NADH + H+ (R04955, EC 1.3.1.9). Catalysed by enoyl-[acyl-carrier protein] reductase II: BCR17_02615.
Step 9: Hexanoyl-[acp] + Malonyl-[acyl-carrier protein] => 3-Oxooctanoyl-[acp]. Hexanoyl-[acp] + Malonyl-[acyl-carrier protein] <=> 3-Oxooctanoyl-[acp] + CO2 + Acyl-carrier protein (R04957, EC 2.3.1.179). Catalysed by 3-oxoacyl-[acyl-carrier-protein] synthase II: BCR17_02600.
Step 10: 3-Oxooctanoyl-[acp] <=> (3R)-3-Hydroxyoctanoyl-[acyl-carrier protein]. (3R)-3-Hydroxyoctanoyl-[acyl-carrier protein] + NADP+ <=> 3-Oxooctanoyl-[acp] + NADPH + H+ (R04536, EC 1.1.1.100). Catalysed by 3-oxoacyl-[acyl-carrier protein] reductase: BCR17_00295, BCR17_02605.
Step 11: (3R)-3-Hydroxyoctanoyl-[acyl-carrier protein] <=> trans-Oct-2-enoyl-[acp]. (3R)-3-Hydroxyoctanoyl-[acyl-carrier protein] <=> trans-Oct-2-enoyl-[acp] + H2O (R04537, EC 4.2.1.59). Catalysed by 3-hydroxyacyl-[acyl-carrier-protein] dehydratase: BCR17_02590, BCR17_02635.
Step 12: trans-Oct-2-enoyl-[acp] <=> Octanoyl-[acp]. Octanoyl-[acp] + NAD+ <=> trans-Oct-2-enoyl-[acp] + NADH + H+ (R04958, EC 1.3.1.9). Catalysed by enoyl-[acyl-carrier protein] reductase II: BCR17_02615.
Step 13: Octanoyl-[acp] + Malonyl-[acyl-carrier protein] => 3-Oxodecanoyl-[acp]. Octanoyl-[acp] + Malonyl-[acyl-carrier protein] <=> 3-Oxodecanoyl-[acp] + CO2 + Acyl-carrier protein (R04960, EC 2.3.1.179). Catalysed by 3-oxoacyl-[acyl-carrier-protein] synthase II: BCR17_02600.
Step 14: 3-Oxodecanoyl-[acp] <=> (3R)-3-Hydroxydecanoyl-[acyl-carrier protein]. (3R)-3-Hydroxydecanoyl-[acyl-carrier protein] + NADP+ <=> 3-Oxodecanoyl-[acp] + NADPH (R04534, EC 1.1.1.100). Catalysed by 3-oxoacyl-[acyl-carrier protein] reductase: BCR17_00295, BCR17_02605.
Step 15: (3R)-3-Hydroxydecanoyl-[acyl-carrier protein] <=> trans-Dec-2-enoyl-[acp]. (3R)-3-Hydroxydecanoyl-[acyl-carrier protein] <=> trans-Dec-2-enoyl-[acp] + H2O (R04535, EC 4.2.1.59). Catalysed by 3-hydroxyacyl-[acyl-carrier-protein] dehydratase: BCR17_02590, BCR17_02635.
Step 16: trans-Dec-2-enoyl-[acp] <=> Decanoyl-[acp]. Decanoyl-[acp] + NAD+ <=> trans-Dec-2-enoyl-[acp] + NADH + H+ (R04961, EC 1.3.1.9). Catalysed by enoyl-[acyl-carrier protein] reductase II: BCR17_02615.
Step 17: Decanoyl-[acp] + Malonyl-[acyl-carrier protein] => 3-Oxododecanoyl-[acp]. Decanoyl-[acp] + Malonyl-[acyl-carrier protein] <=> 3-Oxododecanoyl-[acp] + CO2 + Acyl-carrier protein (R04963, EC 2.3.1.179). Catalysed by 3-oxoacyl-[acyl-carrier-protein] synthase II: BCR17_02600.
Step 18: 3-Oxododecanoyl-[acp] <=> (3R)-3-Hydroxydodecanoyl-[acyl-carrier protein]. (3R)-3-Hydroxydodecanoyl-[acyl-carrier protein] + NADP+ <=> 3-Oxododecanoyl-[acp] + NADPH + H+ (R04964, EC 1.1.1.100). Catalysed by 3-oxoacyl-[acyl-carrier protein] reductase: BCR17_00295, BCR17_02605.
Step 19: (3R)-3-Hydroxydodecanoyl-[acyl-carrier protein] <=> trans-Dodec-2-enoyl-[acp]. (3R)-3-Hydroxydodecanoyl-[acyl-carrier protein] <=> trans-Dodec-2-enoyl-[acp] + H2O (R04965, EC 4.2.1.59). Catalysed by 3-hydroxyacyl-[acyl-carrier-protein] dehydratase: BCR17_02590, BCR17_02635.
Step 20: trans-Dodec-2-enoyl-[acp] <=> Dodecanoyl-[acyl-carrier protein]. Dodecanoyl-[acyl-carrier protein] + NAD+ <=> trans-Dodec-2-enoyl-[acp] + NADH + H+ (R04724, EC 1.3.1.9). Catalysed by enoyl-[acyl-carrier protein] reductase II: BCR17_02615.
Step 21: Dodecanoyl-[acyl-carrier protein] + Malonyl-[acyl-carrier protein] => 3-Oxotetradecanoyl-[acp]. Dodecanoyl-[acyl-carrier protein] + Malonyl-[acyl-carrier protein] <=> 3-Oxotetradecanoyl-[acp] + CO2 + Acyl-carrier protein (R04726, EC 2.3.1.179). Catalysed by 3-oxoacyl-[acyl-carrier-protein] synthase II: BCR17_02600.
Step 22: 3-Oxotetradecanoyl-[acp] <=> (3R)-3-Hydroxytetradecanoyl-[acyl-carrier protein]. (3R)-3-Hydroxytetradecanoyl-[acyl-carrier protein] + NADP+ <=> 3-Oxotetradecanoyl-[acp] + NADPH + H+ (R04566, EC 1.1.1.100). Catalysed by 3-oxoacyl-[acyl-carrier protein] reductase: BCR17_00295, BCR17_02605.
Step 23: (3R)-3-Hydroxytetradecanoyl-[acyl-carrier protein] <=> trans-Tetradec-2-enoyl-[acp]. (3R)-3-Hydroxytetradecanoyl-[acyl-carrier protein] <=> trans-Tetradec-2-enoyl-[acp] + H2O (R04568, EC 4.2.1.59). Catalysed by 3-hydroxyacyl-[acyl-carrier-protein] dehydratase: BCR17_02590, BCR17_02635.
Step 24: trans-Tetradec-2-enoyl-[acp] <=> Tetradecanoyl-[acp]. Tetradecanoyl-[acp] + NAD+ <=> trans-Tetradec-2-enoyl-[acp] + NADH + H+ (R04966, EC 1.3.1.9). Catalysed by enoyl-[acyl-carrier protein] reductase II: BCR17_02615.
Step 25: Tetradecanoyl-[acp] + Malonyl-[acyl-carrier protein] => 3-Oxohexadecanoyl-[acp]. Tetradecanoyl-[acp] + Malonyl-[acyl-carrier protein] <=> 3-Oxohexadecanoyl-[acp] + CO2 + Acyl-carrier protein (R04968, EC 2.3.1.179). Catalysed by 3-oxoacyl-[acyl-carrier-protein] synthase II: BCR17_02600.
Step 26: 3-Oxohexadecanoyl-[acp] <=> (3R)-3-Hydroxypalmitoyl-[acyl-carrier protein]. (3R)-3-Hydroxypalmitoyl-[acyl-carrier protein] + NADP+ <=> 3-Oxohexadecanoyl-[acp] + NADPH + H+ (R04543, EC 1.1.1.100). Catalysed by 3-oxoacyl-[acyl-carrier protein] reductase: BCR17_00295, BCR17_02605.
Step 27: (3R)-3-Hydroxypalmitoyl-[acyl-carrier protein] <=> trans-Hexadec-2-enoyl-[acp]. (3R)-3-Hydroxypalmitoyl-[acyl-carrier protein] <=> trans-Hexadec-2-enoyl-[acp] + H2O (R04544, EC 4.2.1.59). Catalysed by 3-hydroxyacyl-[acyl-carrier-protein] dehydratase: BCR17_02590, BCR17_02635.
Step 28: trans-Hexadec-2-enoyl-[acp] <=> Hexadecanoyl-[acp]. Hexadecanoyl-[acp] + NAD+ <=> trans-Hexadec-2-enoyl-[acp] + NADH + H+ (R04969, EC 1.3.1.9). Catalysed by enoyl-[acyl-carrier protein] reductase II: BCR17_02615.

[Fatty acid biosynthesis, initiation (module M00082, complete in this genome)]
Step 1: Acetyl-CoA <=> Malonyl-CoA. ATP + Acetyl-CoA + HCO3- <=> ADP + Orthophosphate + Malonyl-CoA (R00742, EC 6.4.1.2). Catalysed by acetyl-CoA carboxylase, biotin carboxylase subunit: BCR17_02585; acetyl-CoA carboxylase carboxyl transferase subunit alpha: BCR17_02575; acetyl-CoA carboxylase carboxyl transferase subunit beta: BCR17_02580; acetyl-CoA carboxylase biotin carboxyl carrier protein: BCR17_02595.
Step 2: Malonyl-CoA => Malonyl-[acyl-carrier protein]. Malonyl-CoA + Acyl-carrier protein <=> CoA + Malonyl-[acyl-carrier protein] (R01626, EC 2.3.1.39). Catalysed by [acyl-carrier-protein] S-malonyltransferase: BCR17_02610.
Step 3: From the substrate of step 1: Acetyl-CoA => Acetyl-[acyl-carrier protein]. Reaction R01624. No gene is listed for this step.
Step 4: Acetyl-[acyl-carrier protein] + Malonyl-[acyl-carrier protein] => Acetoacetyl-[acp]. Reaction R04355 (BCR17_02600), as in step 1 of module M00083.
  Alternative to steps 3-4: Acetyl-CoA + Malonyl-[acyl-carrier protein] => Acetoacetyl-[acp]. Acetyl-CoA + Malonyl-[acyl-carrier protein] <=> Acetoacetyl-[acp] + CoA + CO2 (R10707, EC 2.3.1.180). Catalysed by 3-oxoacyl-[acyl-carrier-protein] synthase III: BCR17_02625, BCR17_02965.

[Further reactions]
  Acyl-[acyl-carrier protein] + Malonyl-[acyl-carrier protein] => 3-Oxoacyl-[acyl-carrier protein]. Acyl-[acyl-carrier protein] + Malonyl-[acyl-carrier protein] <=> 3-Oxoacyl-[acyl-carrier protein] + CO2 + Acyl-carrier protein (R02768, EC 2.3.1.179). Catalysed by 3-oxoacyl-[acyl-carrier-protein] synthase II: BCR17_02600.
  3-Oxoacyl-[acyl-carrier protein] <=> (3R)-3-Hydroxyacyl-[acyl-carrier protein]. (3R)-3-Hydroxyacyl-[acyl-carrier protein] + NADP+ <=> 3-Oxoacyl-[acyl-carrier protein] + NADPH + H+ (R02767, EC 1.1.1.100). Catalysed by 3-oxoacyl-[acyl-carrier protein] reductase: BCR17_00295, BCR17_02605.
  (3R)-3-Hydroxyacyl-[acyl-carrier protein] <=> trans-2,3-Dehydroacyl-[acyl-carrier protein]. (3R)-3-Hydroxyacyl-[acyl-carrier protein] <=> trans-2,3-Dehydroacyl-[acyl-carrier protein] + H2O (R10208, EC 4.2.1.59). Catalysed by 3-hydroxyacyl-[acyl-carrier-protein] dehydratase: BCR17_02590, BCR17_02635.
  trans-2,3-Dehydroacyl-[acyl-carrier protein] <=> Acyl-[acyl-carrier protein]. Acyl-[acyl-carrier protein] + NAD+ <=> trans-2,3-Dehydroacyl-[acyl-carrier protein] + NADH + H+ (R01403, EC 1.3.1.9). Catalysed by enoyl-[acyl-carrier protein] reductase II: BCR17_02615.
  Hexadecanoyl-[acp] + Malonyl-[acyl-carrier protein] => 3-Oxostearoyl-[acp]. Hexadecanoyl-[acp] + Malonyl-[acyl-carrier protein] <=> 3-Oxostearoyl-[acp] + Acyl-carrier protein + CO2 (R07762, EC 2.3.1.179). Catalysed by 3-oxoacyl-[acyl-carrier-protein] synthase II: BCR17_02600.
  3-Oxostearoyl-[acp] <=> (3R)-3-Hydroxyoctadecanoyl-[acyl-carrier protein]. 3-Oxostearoyl-[acp] + NADPH + H+ <=> (3R)-3-Hydroxyoctadecanoyl-[acyl-carrier protein] + NADP+ (R07763, EC 1.1.1.100). Catalysed by 3-oxoacyl-[acyl-carrier protein] reductase: BCR17_00295, BCR17_02605.
  (3R)-3-Hydroxyoctadecanoyl-[acyl-carrier protein] <=> (2E)-Octadecenoyl-[acp]. (3R)-3-Hydroxyoctadecanoyl-[acyl-carrier protein] <=> (2E)-Octadecenoyl-[acp] + H2O (R07764, EC 2.3.1.-, 4.2.1.-). Catalysed by 3-hydroxyacyl-[acyl-carrier-protein] dehydratase: BCR17_02590, BCR17_02635.
  (2E)-Octadecenoyl-[acp] <=> Octadecanoyl-[acyl-carrier protein]. (2E)-Octadecenoyl-[acp] + NADH + H+ <=> Octadecanoyl-[acyl-carrier protein] + NAD+ (R07765, EC 1.3.1.9). Catalysed by enoyl-[acyl-carrier protein] reductase II: BCR17_02615.

[Other genes on the map]
  BCR17_01930: acyl carrier protein [K02078]
  BCR17_02620: acyl carrier protein [K02078]

[Modules complete in this genome]
  Fatty acid biosynthesis, initiation (M00082)
  Fatty acid biosynthesis, elongation (M00083)
